# Photosynthesis > photophosphorylation > cytochrome b6/f complex > assembly > CCB cytochrome b6 maturation system (system IV) > assembly factor (CCB2)

Organism: Eucalyptus grandis
Source: MapMan bin assignment (PLAZA 5.0)

Genes assigned to this bin (1):
- LOC104424393 (protein COFACTOR ASSEMBLY OF COMPLEX C SUBUNIT B CCB2, chloroplastic)

Identifier: 1.1.2.9.1.2
Parent bin: Photosynthesis > photophosphorylation > cytochrome b6/f complex > assembly > CCB cytochrome b6 maturation system (system IV)
